Protein lipoylation via endogenous pathway in Kangsaoukella pontilimi

Class: Protein modification. Proteins placed by automatic annotation (unreviewed entries).

Sub-pathway: protein N(6)-(lipoyl)lysine from octanoyl-[acyl-carrier-protein]
Step 1 of 2: lipoyl(octanoyl) transferase (EC 2.3.1.181). Genes: lipB (GQ651_02530, A0A7C9MI83)
  octanoyl-[ACP] + L-lysyl-[protein] = N(6)-octanoyl-L-lysyl-[protein] + holo-[ACP] + H(+) [RHEA:17665]
Step 2 of 2: lipoyl synthase (EC 2.8.1.8). Genes: lipA (GQ651_05355, A0A7C9IF46), lipA (GQ651_18410, A0A7C9ISI1)
  [[Fe-S] cluster scaffold protein carrying a second [4Fe-4S](2+) cluster] + N(6)-octanoyl-L-lysyl-[protein] + 2 oxidized [2Fe-2S]-[ferredoxin] + 2 S-adenosyl-L-methionine + 4 H(+) = [[Fe-S] cluster scaffold protein] + N(6)-[(R)-dihydrolipoyl]-L-lysyl-[protein] + 4 Fe(3+) + 2 hydrogen sulfide + 2 5'-deoxyadenosine + 2 L-methionine + 2 reduced [2Fe-2S]-[ferredoxin] [RHEA:16585]
